Pyrimidine metabolism - Thiohalocapsa sp. PB-PSB1
KEGG pathway thip00240
Organism: Thiohalocapsa sp. PB-PSB1 (Prokaryotes > Bacteria > other Gammaproteobacteria > Thiohalocapsa)
Projected from a reference pathway through KEGG orthologs, so not all of it need apply to this organism.
Class: Metabolism > Nucleotide metabolism

[Deoxyribonucleotide biosynthesis, ADP/GDP/CDP/UDP => dATP/dGTP/dCTP/dUTP (module M00053, complete in this genome)]
1. ADP => dADP. dADP + Thioredoxin disulfide + H2O <=> Thioredoxin + ADP (R02017, EC 1.17.4.1). Catalysed by ribonucleoside-diphosphate reductase alpha chain: N838_07360; ribonucleoside-diphosphate reductase beta chain: N838_07350.
2. dADP => dATP. ATP + dADP <=> ADP + dATP (R01137, EC 2.7.4.6). Catalysed by nucleoside-diphosphate kinase: ndk (N838_30250).
3. New starting compound: GDP => dGDP. dGDP + Thioredoxin disulfide + H2O <=> GDP + Thioredoxin (R02019, EC 1.17.4.1). Catalysed by ribonucleoside-diphosphate reductase alpha chain: N838_07360; ribonucleoside-diphosphate reductase beta chain: N838_07350.
4. dGDP => dGTP. ATP + dGDP <=> ADP + dGTP (R01857, EC 2.7.4.6). Catalysed by nucleoside-diphosphate kinase: ndk.
5. New starting compound: CDP => dCDP. dCDP + Thioredoxin disulfide + H2O <=> Thioredoxin + CDP (R02024, EC 1.17.4.1). Catalysed by ribonucleoside-diphosphate reductase alpha chain: N838_07360; ribonucleoside-diphosphate reductase beta chain: N838_07350.
6. dCDP <=> dCTP. ATP + dCDP <=> ADP + dCTP (R02326, EC 2.7.4.6). Catalysed by nucleoside-diphosphate kinase: ndk.
7. New starting compound: UDP => dUDP. dUDP + Thioredoxin disulfide + H2O <=> Thioredoxin + UDP (R02018, EC 1.17.4.1). Catalysed by ribonucleoside-diphosphate reductase alpha chain: N838_07360; ribonucleoside-diphosphate reductase beta chain: N838_07350.
8. dUDP <=> dUTP. ATP + dUDP <=> ADP + dUTP (R02331, EC 2.7.4.6). Catalysed by nucleoside-diphosphate kinase: ndk.

[De novo pyrimidine biosynthesis, glutamine (+ PRPP) => UMP (module M00051, partly present)]
1. L-Glutamine => Carbamoyl phosphate. 2 ATP + L-Glutamine + HCO3- + H2O <=> 2 ADP + Orthophosphate + L-Glutamate + Carbamoyl phosphate (R00575, EC 6.3.5.5). Catalysed by carbamoyl-phosphate synthase large subunit: carB (N838_14605); carbamoyl-phosphate synthase small subunit: carA (N838_14600).
2. Carbamoyl phosphate => N-Carbamoyl-L-aspartate. Carbamoyl phosphate + L-Aspartate <=> Orthophosphate + N-Carbamoyl-L-aspartate (R01397, EC 2.1.3.2). Catalysed by aspartate carbamoyltransferase catalytic subunit: N838_08280.
3. N-Carbamoyl-L-aspartate <=> (S)-Dihydroorotate. (S)-Dihydroorotate + H2O <=> N-Carbamoyl-L-aspartate (R01993, EC 3.5.2.3). Catalysed by dihydroorotase: N838_06995, N838_08275.
4. (S)-Dihydroorotate <=> Orotate. (S)-Dihydroorotate + Fumarate <=> Orotate + Succinate (R01867, EC 1.3.98.1). Catalysed by dihydroorotate dehydrogenase (fumarate): N838_16860. Alternatively: (S)-Dihydroorotate + Quinone <=> Orotate + Hydroquinone (R01868, EC 1.3.5.2). Catalysed by dihydroorotate dehydrogenase: N838_32020.
5. Orotate + 5-Phospho-alpha-D-ribose 1-diphosphate <=> Orotidine 5'-phosphate. Orotidine 5'-phosphate + Diphosphate <=> Orotate + 5-Phospho-alpha-D-ribose 1-diphosphate (R01870, EC 2.4.2.10). Catalysed by orotate phosphoribosyltransferase: pyrE (N838_22220).
6. Orotidine 5'-phosphate => UMP. Orotidine 5'-phosphate <=> UMP + CO2 (R00965, EC 4.1.1.23). Catalysed by orotidine-5'-phosphate decarboxylase: pyrF (N838_06170).

[Pyrimidine deoxyribonucleotide biosynthesis, UDP => dTTP (module M00938, partly present)]
1. UDP => dUDP. Reaction R02018 (N838_07360, N838_07350), as in step 7 of module M00053.
2. dUDP <=> dUTP. Reaction R02331 (ndk), as in step 8 of module M00053.
3. dUTP => dUMP. Reaction R02100. No gene is listed for this step.
4. dUMP => dTMP. dUMP + 5,10-Methylenetetrahydrofolate <=> Dihydrofolate + dTMP (R02101, EC 2.1.1.45). Catalysed by thymidylate synthase: N838_13505.
5. dTMP => dTDP. ATP + dTMP <=> ADP + dTDP (R02094, EC 2.7.4.9). Catalysed by dTMP kinase: N838_04075.
6. dTDP <=> dTTP. ATP + dTDP <=> ADP + dTTP (R02093, EC 2.7.4.6). Catalysed by nucleoside-diphosphate kinase: ndk.

[Pyrimidine ribonucleotide biosynthesis, UMP => UDP/UTP,CDP/CTP (module M00052, partly present)]
1. UMP <=> UDP. Reaction R00158. No gene is listed for this step.
2. UDP <=> UTP. ATP + UDP <=> ADP + UTP (R00156, EC 2.7.4.6). Catalysed by nucleoside-diphosphate kinase: ndk.
3. UTP => CTP. ATP + UTP + Ammonia <=> ADP + Orthophosphate + CTP (R00571, EC 6.3.4.2). Catalysed by CTP synthase: N838_28710. Alternatively: ATP + UTP + L-Glutamine + H2O <=> ADP + Orthophosphate + CTP + L-Glutamate (R00573, EC 6.3.4.2). Catalysed by CTP synthase: N838_28710.
4. CTP <=> CDP. ATP + CDP <=> ADP + CTP (R00570, EC 2.7.4.6). Catalysed by nucleoside-diphosphate kinase: ndk.

[Further reactions]
  Uracil => UMP. UMP + Diphosphate <=> Uracil + 5-Phospho-alpha-D-ribose 1-diphosphate (R00966, EC 2.4.2.9). Catalysed by pyrimidine operon attenuation protein / uracil phosphoribosyltransferase: pyrR (N838_08285).
  UMP => Uridine. UMP + H2O <=> Uridine + Orthophosphate (R00963, EC 3.1.3.5). Catalysed by 5'-nucleotidase: N838_08700.
  dUMP => dUDP. ATP + dUMP <=> ADP + dUDP (R02098, EC 2.7.4.9). Catalysed by dTMP kinase: N838_04075.
  dUMP => Deoxyuridine. dUMP + H2O <=> Deoxyuridine + Orthophosphate (R02102, EC 3.1.3.5). Catalysed by 5'-nucleotidase: N838_08700.
  dTMP => Thymidine. dTMP + H2O <=> Thymidine + Orthophosphate (R01569, EC 3.1.3.5). Catalysed by 5'-nucleotidase: N838_08700.
  dTTP => dTMP. dTTP + H2O <=> dTMP + Diphosphate (R11323, EC 3.6.1.9, 3.6.1.-). Catalysed by nucleoside triphosphate diphosphatase: mazG (N838_15000); nucleoside triphosphate pyrophosphatase: maf (N838_24645).
  UTP => UMP. UTP + H2O <=> UMP + Diphosphate (R00662, EC 3.6.1.9, 3.6.1.-). Catalysed by nucleoside triphosphate diphosphatase: mazG; nucleoside triphosphate pyrophosphatase: maf.
  UTP => dUTP. UTP + Formate <=> dUTP + CO2 + H2O (R11635, EC 1.1.98.6). Catalysed by ribonucleoside-triphosphate reductase (formate): N838_05060.
  CTP => CMP. CTP + H2O <=> CMP + Diphosphate (R00515, EC 3.6.1.9, 3.6.1.-). Catalysed by nucleoside triphosphate diphosphatase: mazG; nucleoside triphosphate pyrophosphatase: maf.
  CMP => Cytidine. CMP + H2O <=> Cytidine + Orthophosphate (R00511, EC 3.1.3.5). Catalysed by 5'-nucleotidase: N838_08700.
  CMP <=> CDP. ATP + CMP <=> ADP + CDP (R00512, EC 2.7.4.25). Catalysed by CMP/dCMP kinase: N838_20870.
  dCMP => Deoxycytidine. dCMP + H2O <=> Deoxycytidine + Orthophosphate (R01664, EC 3.1.3.5). Catalysed by 5'-nucleotidase: N838_08700.
  dCMP <=> dCDP. ATP + dCMP <=> ADP + dCDP (R01665, EC 2.7.4.25). Catalysed by CMP/dCMP kinase: N838_20870.
  2'-Deoxy-5-hydroxymethylcytidine-5'-diphosphate => 2'-Deoxy-5-hydroxymethylcytidine-5'-triphosphate. 2'-Deoxy-5-hydroxymethylcytidine-5'-diphosphate + ATP <=> 2'-Deoxy-5-hydroxymethylcytidine-5'-triphosphate + ADP (R00139, EC 2.7.4.6). Catalysed by nucleoside-diphosphate kinase: ndk.
  dCTP => dUTP. dCTP + H2O <=> dUTP + Ammonia (R02325, EC 3.5.4.13). Catalysed by dCTP deaminase: N838_00760.
  CTP => dCTP. CTP + Formate <=> dCTP + CO2 + H2O (R11636, EC 1.1.98.6). Catalysed by ribonucleoside-triphosphate reductase (formate): N838_05060.

[Modules complete in this genome]
  Deoxyribonucleotide biosynthesis, ADP/GDP/CDP/UDP => dATP/dGTP/dCTP/dUTP (M00053)
